Molybdopterin biosynthesis in Microbacterium pygmaeum

Class: Cofactor biosynthesis. Proteins placed by automatic annotation (unreviewed entries).

Member: molybdopterin molybdotransferase (EC 2.10.1.1). Genes: SAMN04489810_1106 (A0A1G7WJU7), SAMN04489810_1553 (A0A1G7XVL3)
  adenylyl-molybdopterin + molybdate = Mo-molybdopterin + AMP + H(+) [RHEA:35047]
Member: GTP 3',8-cyclase (EC 4.1.99.22). Genes: moaA (SAMN04489810_1561, A0A1G7XWH1)
  GTP + AH2 + S-adenosyl-L-methionine = (8S)-3',8-cyclo-7,8-dihydroguanosine 5'-triphosphate + 5'-deoxyadenosine + L-methionine + A + H(+) [RHEA:49576]
Member: cyclic pyranopterin monophosphate synthase (EC 4.6.1.17). Genes: moaC (SAMN04489810_1552, A0A1G7XVL8)
  (8S)-3',8-cyclo-7,8-dihydroguanosine 5'-triphosphate = cyclic pyranopterin phosphate + diphosphate [RHEA:49580]
Other members. Genes: SAMN04489810_1548 (A0A1G7XV38)
